Protein export - Varanus komodoensis (Komodo dragon)
KEGG pathway vko03060
Organism: Varanus komodoensis (Komodo dragon) (Eukaryotes > Animals > Reptiles > Squamata)
Genes are placed on KEGG's reference pathway by orthology. The organism may not use every step.
Class: Genetic Information Processing > Folding, sorting and degradation

Genes
- OXA1L (123018634): mitochondrial inner membrane protein OXA1L [K03217]
- SRP54 (123026461): signal recognition particle 54 kDa protein [K03106; EC 3.6.5.4]
- SEC61A2 (123020102): protein transport protein Sec61 subunit alpha [K10956]
- SEC61A1 (123034125): protein transport protein Sec61 subunit alpha [K10956]
- SEC61B (123035074): protein transport protein Sec61 subunit beta [K09481]
- SEC61G (123035593): protein transport protein Sec61 subunit gamma [K07342]
- SEC62 (123025622): translocation protein SEC62 isoform X1 [K12275]
- SEC63 (123021804): translocation protein SEC63 homolog [K09540]
- HSPA5 (123035222): endoplasmic reticulum chaperone BiP [K09490; EC 5.6.1.10]
- SRP9 (123025554): signal recognition particle 9 kDa protein [K03109]
- SRP14 (123026288): signal recognition particle 14 kDa protein [K03104]
- SRP72 (123017515): signal recognition particle subunit SRP72 [K03108]
- SRP68 (123035512): signal recognition particle subunit SRP68 [K03107]
- SRP19 (123031285): signal recognition particle 19 kDa protein [K03105]
- SRPRA (123027073): signal recognition particle receptor subunit alpha isoform X1 [K13431]
- SRPRB (123023969): signal recognition particle receptor subunit beta [K12272]
- GET3 (123035572): ATPase GET3 [K01551; EC 7.3.2.7, 7.3.-.-]
- GET4 (123024949): Golgi to ER traffic protein 4 homolog [K23387]
- UBL4B (123024247): ubiquitin-like protein 4B [K23388]
- UBL4A (123030132): ubiquitin-like protein 4A isoform X1 [K23388]
- BAG6 (123018001): large proline-rich protein BAG6 isoform X1 [K23390]
- SGTA (123017594): small glutamine-rich tetratricopeptide repeat-containing protein alpha isoform X1 [K16365]
- GET1 (123029097): guided entry of tail-anchored proteins factor 1 [K22384]
- TMEM208 (123018056): transmembrane protein 208 isoform X1 [K27164]
- SPCS1 (123034081): signal peptidase complex subunit 1 isoform X1 [K12946; EC 3.4.-.-]
- SPCS2 (123033565): signal peptidase complex subunit 2 isoform X1 [K12947; EC 3.4.-.-]
- 123023730: signal peptidase complex subunit 3 [K12948; EC 3.4.-.-]
- 123023731: signal peptidase complex subunit 3 [K12948; EC 3.4.-.-]
- SEC11C (123024105): signal peptidase complex catalytic subunit SEC11C isoform X1 [K13280; EC 3.4.21.89]
- SEC11A (123033797): signal peptidase complex catalytic subunit SEC11A isoform X1 [K13280; EC 3.4.21.89]
- IMMP1L (123021207): mitochondrial inner membrane protease subunit 1 [K09647; EC 3.4.21.-]
- IMMP2L (123019853): mitochondrial inner membrane protease subunit 2 isoform X1 [K09648; EC 3.4.21.-]
